Cyanoamino acid metabolism - Oenococcus oeni
KEGG pathway ooe00460
Organism: Oenococcus oeni (Prokaryotes > Bacteria > Bacilli > Oenococcus)
Derived from the reference map by orthology, which does not show that the pathway is active here.
Class: Metabolism > Metabolism of other amino acids

Reactions
L-Asparagine => L-Aspartate. L-Asparagine + H2O <=> L-Aspartate + Ammonia (R00485, EC 3.5.1.1). Catalysed by L-asparaginase: OEOE_1807.
Dhurrin => (S)-4-Hydroxymandelonitrile. Dhurrin + H2O <=> (S)-4-Hydroxymandelonitrile + beta-D-Glucose (R10035, EC 3.2.1.21). Catalysed by beta-glucosidase: OEOE_1569.
Glycine <=> L-Serine. 5,10-Methylenetetrahydrofolate + Glycine + H2O <=> Tetrahydrofolate + L-Serine (R00945, EC 2.1.2.1). Catalysed by glycine hydroxymethyltransferase: OEOE_0778.
Prunasin => Mandelonitrile. Prunasin + H2O <=> Mandelonitrile + D-Glucose (R02558, EC 3.2.1.21). Catalysed by beta-glucosidase: OEOE_1569.
Amygdalin => Prunasin. Prunasin + D-Glucose <=> Amygdalin + H2O (R02985, EC 3.2.1.21). Catalysed by beta-glucosidase: OEOE_1569.
Lotaustralin => (2R)-2-Hydroxy-2-methylbutanenitrile. Lotaustralin + H2O <=> (2R)-2-Hydroxy-2-methylbutanenitrile + beta-D-Glucose (R10039, EC 3.2.1.21). Catalysed by beta-glucosidase: OEOE_1569.
Linamarin => Acetone cyanohydrin. Linamarin + H2O <=> Acetone cyanohydrin + beta-D-Glucose (R10040, EC 3.2.1.21). Catalysed by beta-glucosidase: OEOE_1569.

Compounds on the reference map, across all species
Ammonia; Glycine; L-Aspartate; L-Serine; L-Phenylalanine; L-Tyrosine; L-Cysteine; L-Asparagine; L-Valine; Glutamate; L-Isoleucine; Formamide; Mandelonitrile; Prunasin; Hydrogen cyanide; Alanine; Linamarin; 3-Cyano-L-alanine; Acetone cyanohydrin; N-Hydroxy-L-tyrosine; (E)-2-Methylpropanal oxime; (S)-4-Hydroxymandelonitrile; (E)-4-Hydroxyphenylacetaldoxime; Dhurrin; 3-Aminopropiononitrile; gamma-Glutamyl-beta-cyanoalanine; alpha-Aminopropiononitrile; gamma-Amino-gamma-cyanobutanoate; gamma-Glutamyl-beta-aminopropiononitrile; Amygdalin; Lotaustralin; N,N-Dihydroxy-L-tyrosine; Phenylacetonitrile; (Z)-Phenylacetaldehyde oxime; (2R)-2-Hydroxy-2-methylbutanenitrile; (E)-2-Methylbutanal oxime; N-Hydroxy-L-phenylalanine; (E)-Phenylacetaldoxime; N,N-Dihydroxy-L-phenylalanine; N-Hydroxy-L-isoleucine; N,N-Dihydroxy-L-isoleucine; (Z)-2-Methylbutanal oxime; N-Hydroxy-L-valine; N,N-Dihydroxy-L-valine; (Z)-2-Methylpropanal oxime

Related pathways
Alanine, aspartate and glutamate metabolism; Glycine, serine and threonine metabolism; Cysteine and methionine metabolism; Valine, leucine and isoleucine biosynthesis; Tyrosine metabolism; Selenocompound metabolism; D-Amino acid metabolism; Glutathione metabolism; Nitrogen metabolism
